MapMan bin: Secondary metabolism > terpenoids > mevalonate pathway > acetyl-CoA C-acyltransferase
Species: Capsicum annuum
Database: MapMan bin assignment (PLAZA 5.0)
Identifier: 9.1.1.1
Parent bin: Secondary metabolism > terpenoids > mevalonate pathway

Genes assigned to this bin (2):
- CAN.G1263.5
- CAN.G437.17
